One subsystem of EMBL GEMs Mycobacterium fragae DSM 45731, a genome-scale metabolic model of Mycobacterium fragae DSM 45731: 10 reactions and 12 genes.
The model file names no subsystems; reactions are grouped by the subsystem or pathway that their identifiers have in BiGG, VMH, KEGG or MetaCyc, so a group may be only a fragment of its pathway.

1. Phosphoribosylpyrophosphate synthetase, EC 2.7.6.1
   ATP + Alpha-D-Ribose 5-phosphate ⇌ AMP + H+ + 5-Phospho-alpha-D-ribose 1-diphosphate  (cytosol)
   Genes: WP_085195046.1

2. ATP phosphoribosyltransferase, EC 2.4.2.17
   ATP + 5-Phospho-alpha-D-ribose 1-diphosphate → Diphosphate + 1-(5-Phosphoribosyl)-ATP  (cytosol)
   Genes: WP_085200096.1

3. Phosphoribosyl-ATP pyrophosphatase, EC 3.6.1.31
   H2O + 1-(5-Phosphoribosyl)-ATP → H+ + Diphosphate + 1-(5-Phosphoribosyl)-AMP  (cytosol)
   Genes: WP_085199866.1

4. Phosphoribosyl-AMP cyclohydrolase, EC 3.5.4.19
   H2O + 1-(5-Phosphoribosyl)-AMP → 1-(5-Phosphoribosyl)-5-[(5-phosphoribosylamino)methylideneamino]imidazole-4-carboxamide  (cytosol)
   Genes: WP_085200284.1

5. 1-(5-phosphoribosyl)-5-[(5-phosphoribosylamino)methylideneamino)imidazole-4-carboxamide isomerase, EC 5.3.1.16
   1-(5-Phosphoribosyl)-5-[(5-phosphoribosylamino)methylideneamino]imidazole-4-carboxamide ⇌ 5-[(5-phospho-1-deoxyribulos-1-ylamino)methylideneamino]-1-(5-phosphoribosyl)imidazole-4-carboxamide  (cytosol)
   Genes: WP_085200281.1

6. Imidazole-glycerol-3-phosphate synthase, EC 4.1.3.-
   L-Glutamine + 5-[(5-phospho-1-deoxyribulos-1-ylamino)methylideneamino]-1-(5-phosphoribosyl)imidazole-4-carboxamide → 5-Amino-1-(5-Phospho-D-ribosyl)imidazole-4-carboxamide + D-erythro-1-(Imidazol-4-yl)glycerol 3-phosphate + L-Glutamate + H+  (cytosol)
   Genes: WP_085200283.1

7. Imidazoleglycerol-phosphate dehydratase, EC 4.2.1.19
   D-erythro-1-(Imidazol-4-yl)glycerol 3-phosphate → H2O + 3-(Imidazol-4-yl)-2-oxopropyl phosphate  (cytosol)
   Genes: WP_085200279.1

8. Histidinol-phosphate transaminase, EC 2.6.1.9
   L-Glutamate + 3-(Imidazol-4-yl)-2-oxopropyl phosphate → 2-Oxoglutarate + L-Histidinol phosphate  (cytosol)
   Genes: WP_085197116.1 or WP_085200077.1 or WP_085200278.1

9. Histidinol-phosphatase, EC 3.1.3.15
   H2O + L-Histidinol phosphate → L-Histidinol + Phosphate  (cytosol)
   Genes: WP_085195663.1

10. Histidinol dehydrogenase, EC 1.1.1.23
   H2O + L-Histidinol + 2 NAD+ → 3 H+ + L-Histidine + 2 NADH  (cytosol)
   Genes: WP_085200277.1

Genes: WP_085200096.1, WP_085200277.1, WP_085195663.1, WP_085197116.1, WP_085200077.1, WP_085200278.1, WP_085200283.1, WP_085200279.1, WP_085200284.1, WP_085199866.1, WP_085200281.1, WP_085195046.1

Subsystem: Histidine metabolism